Glyoxylate Metabolism in Agromyces italicus DSM 16388
Subsystem of EMBL GEMs Agromyces italicus DSM 16388, a genome-scale metabolic model of Agromyces italicus DSM 16388. It holds 4 reactions and 3 genes.
The model file names no subsystems; reactions are grouped by the subsystem or pathway that their identifiers have in BiGG, VMH, KEGG or MetaCyc, so a group may be only a fragment of its pathway.

1. Glyoxalate carboligase, EC 4.1.1.47
   2 Glyoxylate + H+ → 2-Hydroxy-3-oxopropanoate + CO2  (cytosol)
   Genes: WP_022890284.1

2. Glycolate dehydrogenase (NAD), EC 1.1.1.79
   Glyoxylate + H+ + NADH → Glycolate + NAD+  (cytosol)
   Genes: WP_022888756.1 or WP_022890197.1

3. Glycolate dehydrogenase (NADP), EC 1.1.1.79
   Glyoxylate + H+ + NADPH → Glycolate + NADP+  (cytosol)
   Genes: WP_022890197.1

4. OXACOAL, EC 6.2.1.8
   ATP + CoA + Oxalate → AMP + Oxalyl-CoA + Diphosphate  (cytosol)

Genes: WP_022890284.1, WP_022888756.1, WP_022890197.1